Protein ubiquitination in Aspergillus arachidicola

Class: Protein modification. Proteins placed by automatic annotation (unreviewed entries).

Member: glutathione transferase (EC 2.5.1.18); glutathione dehydrogenase (ascorbate) (EC 1.8.5.1). Genes: AARAC_004593 (A0A2G7G0E6)
  RX + glutathione = an S-substituted glutathione + a halide anion + H(+) [RHEA:16437]
  L-dehydroascorbate + 2 glutathione = glutathione disulfide + L-ascorbate [RHEA:24424]
Member: [phosphatase 2A protein]-leucine-carboxy methyltransferase (EC 2.1.1.233). Genes: AARAC_010572 (A0A2G7FXS2)
  [phosphatase 2A protein]-C-terminal L-leucine + S-adenosyl-L-methionine = [phosphatase 2A protein]-C-terminal L-leucine methyl ester + S-adenosyl-L-homocysteine [RHEA:48544]
Other members. Genes: AARAC_010217 (A0A2G7EM04), AARAC_007804 (A0A2G7EPV8), AARAC_003969 (A0A2G7FPY5), AARAC_006931 (A0A2G7FQ96), AARAC_005151 (A0A2G7FQ97), AARAC_009444 (A0A2G7FRM5), AARAC_009081 (A0A2G7FSI0), AARAC_009355 (A0A2G7FVU1), AARAC_007037 (A0A2G7FXV7), AARAC_004180 (A0A2G7G2W7), AARAC_005363 (A0A2G7G3K8), AARAC_007264 (A0A2G7G5R4), AARAC_001407 (A0A2G7G641)
